flavonoid biosynthesis (in equisetum)

Organism: Zea mays Ky21
Source: MaizeGDB_E2P2_Ky21 E2P2 pathway table (computationally predicted pathway/genome database)

Steps:
1. 3 H+ + (E)-4-coumaroyl-CoA + 3 malonyl-CoA => naringenin chalcone + 3 CO2 + 4 coenzyme A (EC 2.3.1.74; NARINGENIN-CHALCONE-SYNTHASE-RXN)
   enzyme: chalcone synthase, encoded by Zm00031ab047250, Zm00031ab117320, Zm00031ab120070, Zm00031ab205640, Zm00031ab205700, Zm00031ab230520
2. naringenin chalcone => (2S)-naringenin (EC 5.5.1.6; APIGNAR-RXN)
   enzyme: chalcone isomerase, encoded by Zm00031ab065020, Zm00031ab108930, Zm00031ab111390, Zm00031ab169940, Zm00031ab220410, Zm00031ab248460, Zm00031ab267790, Zm00031ab388300
3. (2S)-naringenin + dioxygen + NADPH => (2S)-eriodictyol + NADP+ + H2O (EC 1.14.14.82; RXN-7652)
   no enzyme is linked to this step in the database
4. (2S)-eriodictyol + dioxygen + 2-oxoglutarate => (+)-taxifolin + CO2 + succinate (EC 1.14.11.9; RXN-7775)
   enzyme: flavanone 3-dioxygenase, encoded by Zm00031ab001810, Zm00031ab022600, Zm00031ab040690, Zm00031ab043360, Zm00031ab053550, Zm00031ab069580, Zm00031ab069590, Zm00031ab069910, Zm00031ab071350, Zm00031ab075720, Zm00031ab169190, Zm00031ab182380, Zm00031ab208680, Zm00031ab266800, Zm00031ab292650, Zm00031ab449870
5. (+)-taxifolin + 2-oxoglutarate + dioxygen => quercetin + succinate + CO2 + H2O (EC 1.14.20.6; RXN-527)
   no enzyme is linked to this step in the database
6. H+ + (2S)-eriodictyol + NADPH + dioxygen => (2S)-dihydrotricetin + NADP+ + H2O (EC 1.14.13.88; RXN-7921)
   no enzyme is linked to this step in the database
   follows step 3
7. (2S)-eriodictyol + 2-oxoglutarate + dioxygen => luteolin + succinate + CO2 + H2O (EC 1.14.11.22; RXN-7687)
   no enzyme is linked to this step in the database
   follows step 3
8. (2S)-naringenin + 2-oxoglutarate + dioxygen => (+)-dihydrokaempferol + succinate + CO2 (EC 1.14.11.9; NARINGENIN-3-DIOXYGENASE-RXN)
   enzyme: flavanone 3-dioxygenase, encoded by Zm00031ab001810, Zm00031ab022600, Zm00031ab040690, Zm00031ab043360, Zm00031ab053550, Zm00031ab069580, Zm00031ab069590, Zm00031ab069910, Zm00031ab071350, Zm00031ab075720, Zm00031ab169190, Zm00031ab182380, Zm00031ab208680, Zm00031ab266800, Zm00031ab292650, Zm00031ab449870
   follows step 2
9. (+)-dihydrokaempferol + 2-oxoglutarate + dioxygen => kaempferol + succinate + CO2 + H2O + H+ (EC 1.14.11.23; RXN1F-93)
   no enzyme is linked to this step in the database
10. (2S)-naringenin + 2-oxoglutarate + dioxygen => apigenin + succinate + CO2 + H2O + H+ (EC 1.14.11.22; RXN-7686)
   no enzyme is linked to this step in the database
   follows step 2

Genes (30): Zm00031ab047250, Zm00031ab117320, Zm00031ab120070, Zm00031ab205640, Zm00031ab205700, Zm00031ab230520, Zm00031ab065020, Zm00031ab108930, Zm00031ab111390, Zm00031ab169940, Zm00031ab220410, Zm00031ab248460, Zm00031ab267790, Zm00031ab388300, Zm00031ab001810, Zm00031ab022600, Zm00031ab040690, Zm00031ab043360, Zm00031ab053550, Zm00031ab069580, Zm00031ab069590, Zm00031ab069910, Zm00031ab071350, Zm00031ab075720, Zm00031ab169190, Zm00031ab182380, Zm00031ab208680, Zm00031ab266800, Zm00031ab292650, Zm00031ab449870

Identifier: PWY-6787
Pathway class: Flavonoid Biosynthesis
Evidence in the reference record: computational

Summary (from the reference record of this pathway):
Flavonoids are secondary metabolites formed from phenylpropanoid and fatty acid derivatives and have important functions, acting as UV-B protectors [PMID 11724379], attractors of pollinators and seed dispersers, insect feeding attractors, anti-feedants, signal molecules in legume-rhizobium bacteria interactions [PMID 3738520], and fungicides. Flavonoids have also received a lot of attention due to their effect of human health. In some plant species, flavonoids are required for fertility, but this is not the case in Arabidopsis [PMID 8672888]. Biosynthesis is thought to occur in the cytoplasm through enzymes that are associated with the endoplasmatic reticulum membranes [PMID 3321063] where the enzymes form a large, macromolecular complex [PMID 10536025]. The structure of the major flavonoids in Arabidopsis have recently been described [PMID 10514319]. Under greenhouse conditions, only kaempferol glycosides accumulate in Arabidopsis. With higher UV exposure, quercetin metabolites can be detected as well [PMID 10514319]. Most flavonoids accumulate in the vacuole, the cuticular wax and in the cell wall [PMID 10975502]. Flavonoids are secondary metabolites formed from phenylpropanoid and fatty acid derivatives and have important functions, acting as UV-B protectors [PMID 11724379], attractors of pollinators and seed dispersers, insect feeding attractors, anti-feedants, signal molecules in legume-rhizobium bacteria interactions [PMID 3738520], and fungicides. Flavonoids have also received a lot of attention due to their effect of human health. In some plant species, flavonoids are required for fertility, but this is not the case in Arabidopsis [PMID 8672888]. Biosynthesis is thought to occur in the cytoplasm through enzymes that are associated with the endoplasmic reticulum membranes [PMID 3321063] where the enzymes form a large, macromolecular complex [PMID 10536025]. The structure of the major flavonoids in Arabidopsis have recently been described [PMID 10514319]. Under greenhouse conditions, only kaempferol glycosides accumulate in Arabidopsis. With higher UV exposure, quercetin metabolites can be detected as well [PMID 10514319]. Most flavonoids accumulate in the vacuole, the cuticular wax and in the cell wall [PMID 10975502]. Flavonoids constitute a relatively diverse family of aromatic molecules that are derived from Phenylalanine and malonyl-coenzyme A (CoA; via the fatty acidic pathway). [PMID 11402179] There are six major subgroups found in most higher plants: the chalcones, flavones, flavonols, flavandiols, anthocyanins, and condensed tannins (proanthocyanidins); a seventh group, the aurones, are not ubiquitos. Isoflavonoids are found mostly in legumes but also in a small number of non-legume plants and another specialized form of flavonoids, the phlobaphenes (monomers: 3-deoxyanthocyanins), have been detected in only a few species so far. Stilbenes, closely related to flavonoids, are synthesized by yet another group of unrelated species. About this pathway Equisetum arvense L (horsetail) grows in moist areas of temperate regions. The shoot has high levels of silicate and has been traditionally used as a cleansing agent. It is also used for a wide range of medicinal uses as it has a number of secondary metabolites that are bioactive agents[PMID 21301385]. The infertile shoots posses high levels of flavonoids, caffeic esters and complex glucosides. The fertile portion or the sporophyte lacks flavonoids. The equisetum flavonoids were shown to have antioxidant, germination-inhibitory and hepatoprotective effects [PMID 20170379], [PMID 20011829]. The protoflavones; protoapigenin and protogenkwaninare are promising anticarcinogenic agents. This pathway shows the flavonoid biosynthesis in infertile shoots of horsetail. 2-oxoglutarate-dependent dioxygenases convert flavonones, like NAR or eriodictyol, to flavones, dihydroflavonols and flavonols. The expression of flavone synthase I was demonstrated for the first time to occur in a plant taxon outside of Apiaceae [PMID 21353683].
